Peptidoglycan biosynthesis - Methylosinus sp. C49
KEGG pathway mecq00550
Organism: Methylosinus sp. C49 (Prokaryotes > Bacteria > Alphaproteobacteria > Methylosinus)
Projected from a reference pathway through KEGG orthologs, so not all of it need apply to this organism.
Class: Metabolism > Glycan biosynthesis and metabolism

[Reactions]
UDP-N-acetyl-alpha-D-glucosamine => UDP-N-acetyl-3-(1-carboxyvinyl)-D-glucosamine. Phosphoenolpyruvate + UDP-N-acetyl-alpha-D-glucosamine <=> UDP-N-acetyl-3-(1-carboxyvinyl)-D-glucosamine + Orthophosphate (R00660, EC 2.5.1.7). Catalysed by UDP-N-acetylglucosamine 1-carboxyvinyltransferase: MSC49_33910.
UDP-N-acetyl-3-(1-carboxyvinyl)-D-glucosamine => UDP-N-acetylmuramate. UDP-N-acetylmuramate + NAD+ <=> UDP-N-acetyl-3-(1-carboxyvinyl)-D-glucosamine + NADH + H+ (R03191, EC 1.3.1.98). Catalysed by UDP-N-acetylmuramate dehydrogenase: murB (MSC49_20020).
UDP-N-acetylmuramate => UDP-N-acetylmuramoyl-L-alanine. ATP + UDP-N-acetylmuramate + L-Alanine <=> ADP + Orthophosphate + UDP-N-acetylmuramoyl-L-alanine (R03193, EC 6.3.2.8). Catalysed by UDP-N-acetylmuramate--alanine ligase: murC (MSC49_20010).
UDP-N-acetylmuramoyl-L-alanine => UDP-N-acetylmuramoyl-L-alanyl-D-glutamate. ATP + UDP-N-acetylmuramoyl-L-alanine + D-Glutamate <=> ADP + Orthophosphate + UDP-N-acetylmuramoyl-L-alanyl-D-glutamate (R02783, EC 6.3.2.9). Catalysed by UDP-N-acetylmuramoylalanine--D-glutamate ligase: murD (MSC49_19980).
UDP-N-acetylmuramoyl-L-alanyl-gamma-D-glutamyl-L-lysine + D-Alanyl-D-alanine => UDPMurNAc(oyl-L-Ala-D-gamma-Glu-L-Lys-D-Ala-D-Ala). ATP + UDP-N-acetylmuramoyl-L-alanyl-gamma-D-glutamyl-L-lysine + D-Alanyl-D-alanine <=> ADP + Orthophosphate + UDPMurNAc(oyl-L-Ala-D-gamma-Glu-L-Lys-D-Ala-D-Ala) (R04573, EC 6.3.2.10). Catalysed by UDP-N-acetylmuramoyl-tripeptide--D-alanyl-D-alanine ligase: murF (MSC49_19960).
UDPMurNAc(oyl-L-Ala-D-gamma-Glu-L-Lys-D-Ala-D-Ala) + di-trans,poly-cis-Undecaprenyl phosphate => MurAc(oyl-L-Ala-D-gamma-Glu-L-Lys-D-Ala-D-Ala)-diphospho-undecaprenol. UDPMurNAc(oyl-L-Ala-D-gamma-Glu-L-Lys-D-Ala-D-Ala) + di-trans,poly-cis-Undecaprenyl phosphate <=> UMP + MurAc(oyl-L-Ala-D-gamma-Glu-L-Lys-D-Ala-D-Ala)-diphospho-undecaprenol (R05629, EC 2.7.8.13). Catalysed by phospho-N-acetylmuramoyl-pentapeptide-transferase: mraY (MSC49_19970).
MurAc(oyl-L-Ala-D-gamma-Glu-L-Lys-D-Ala-D-Ala)-diphospho-undecaprenol => Undecaprenyl-diphospho-N-acetylmuramoyl-(N-acetylglucosamine)-L-alanyl-gamma-D-glutamyl-L-lysyl-D-alanyl-D-alanine. MurAc(oyl-L-Ala-D-gamma-Glu-L-Lys-D-Ala-D-Ala)-diphospho-undecaprenol + UDP-N-acetyl-alpha-D-glucosamine <=> Undecaprenyl-diphospho-N-acetylmuramoyl-(N-acetylglucosamine)-L-alanyl-gamma-D-glutamyl-L-lysyl-D-alanyl-D-alanine + UDP (R05662, EC 2.4.1.227). Catalysed by UDP-N-acetylglucosamine--N-acetylmuramyl-(pentapeptide) pyrophosphoryl-undecaprenol N-acetylglucosamine transferase: murG (MSC49_20000).
UDP-N-acetylmuramoyl-L-alanyl-D-glutamate => UDP-N-acetylmuramoyl-L-alanyl-gamma-D-glutamyl-meso-2,6-diaminopimelate. ATP + UDP-N-acetylmuramoyl-L-alanyl-D-glutamate + meso-2,6-Diaminoheptanedioate <=> ADP + Orthophosphate + UDP-N-acetylmuramoyl-L-alanyl-gamma-D-glutamyl-meso-2,6-diaminopimelate (R02788, EC 6.3.2.13). Catalysed by UDP-N-acetylmuramoyl-L-alanyl-D-glutamate--2,6-diaminopimelate ligase: murE (MSC49_19950).
UDP-N-acetylmuramoyl-L-alanyl-gamma-D-glutamyl-meso-2,6-diaminopimelate + D-Alanyl-D-alanine => UDP-N-acetylmuramoyl-L-alanyl-D-glutamyl-6-carboxy-L-lysyl-D-alanyl-D-alanine. ATP + UDP-N-acetylmuramoyl-L-alanyl-gamma-D-glutamyl-meso-2,6-diaminopimelate + D-Alanyl-D-alanine <=> ADP + Orthophosphate + UDP-N-acetylmuramoyl-L-alanyl-D-glutamyl-6-carboxy-L-lysyl-D-alanyl-D-alanine (R04617, EC 6.3.2.10). Catalysed by UDP-N-acetylmuramoyl-tripeptide--D-alanyl-D-alanine ligase: murF.
UDP-N-acetylmuramoyl-L-alanyl-D-glutamyl-6-carboxy-L-lysyl-D-alanyl-D-alanine + di-trans,poly-cis-Undecaprenyl phosphate => Undecaprenyl-diphospho-N-acetylmuramoyl-L-alanyl-D-glutamyl-meso-2,6-diaminopimeloyl-D-alanyl-D-alanine. UDP-N-acetylmuramoyl-L-alanyl-D-glutamyl-6-carboxy-L-lysyl-D-alanyl-D-alanine + di-trans,poly-cis-Undecaprenyl phosphate <=> UMP + Undecaprenyl-diphospho-N-acetylmuramoyl-L-alanyl-D-glutamyl-meso-2,6-diaminopimeloyl-D-alanyl-D-alanine (R05630, EC 2.7.8.13). Catalysed by phospho-N-acetylmuramoyl-pentapeptide-transferase: mraY.
Undecaprenyl-diphospho-N-acetylmuramoyl-L-alanyl-D-glutamyl-meso-2,6-diaminopimeloyl-D-alanyl-D-alanine => Undecaprenyl-diphospho-N-acetylmuramoyl-(N-acetylglucosamine)-L-alanyl-D-glutamyl-meso-2,6-diaminopimeloyl-D-alanyl-D-alanine. Undecaprenyl-diphospho-N-acetylmuramoyl-L-alanyl-D-glutamyl-meso-2,6-diaminopimeloyl-D-alanyl-D-alanine + UDP-N-acetyl-alpha-D-glucosamine <=> Undecaprenyl-diphospho-N-acetylmuramoyl-(N-acetylglucosamine)-L-alanyl-D-glutamyl-meso-2,6-diaminopimeloyl-D-alanyl-D-alanine + UDP (R05032, EC 2.4.1.227). Catalysed by UDP-N-acetylglucosamine--N-acetylmuramyl-(pentapeptide) pyrophosphoryl-undecaprenol N-acetylglucosamine transferase: murG.
UDP-N-acetyl-3-(1-carboxyvinyl)-D-glucosamine => UDP-N-acetylmuramate. UDP-N-acetylmuramate + NADP+ <=> UDP-N-acetyl-3-(1-carboxyvinyl)-D-glucosamine + NADPH + H+ (R03192, EC 1.3.1.98). Catalysed by UDP-N-acetylmuramate dehydrogenase: murB.
D-Alanine <=> D-Alanyl-D-alanine. ATP + 2 D-Alanine <=> ADP + Orthophosphate + D-Alanyl-D-alanine (R01150, EC 6.3.2.4). Catalysed by D-alanine-D-alanine ligase: ddl (MSC49_20050).
di-trans,poly-cis-Undecaprenol => di-trans,poly-cis-Undecaprenyl phosphate. ATP + di-trans,poly-cis-Undecaprenol <=> ADP + di-trans,poly-cis-Undecaprenyl phosphate (R05626, EC 2.7.1.66). Catalysed by undecaprenol kinase: MSC49_31550.
trans,trans-Farnesyl diphosphate => di-trans,poly-cis-Undecaprenyl diphosphate. trans,trans-Farnesyl diphosphate + 8 Isopentenyl diphosphate <=> di-trans,poly-cis-Undecaprenyl diphosphate + 8 Diphosphate (R06447, EC 2.5.1.31). Catalysed by undecaprenyl diphosphate synthase: uppS2 (MSC49_25800).
di-trans,poly-cis-Undecaprenyl diphosphate => di-trans,poly-cis-Undecaprenyl phosphate. di-trans,poly-cis-Undecaprenyl diphosphate + H2O <=> di-trans,poly-cis-Undecaprenyl phosphate + Orthophosphate (R05627, EC 3.6.1.27). Catalysed by undecaprenyl-diphosphatase: uppP (MSC49_07660).

[Other genes on the map]
MSC49_13190: penicillin-binding protein 1A [K05366; EC 2.4.99.28, 3.4.16.4]
pbpC (MSC49_15240): penicillin-binding protein [K05366; EC 2.4.99.28, 3.4.16.4]
mrcA (MSC49_17630): penicillin-binding protein [K05366; EC 2.4.99.28, 3.4.16.4]
MSC49_00550: penicillin-binding protein 1C [K05367; EC 2.4.99.28]
ftsW (MSC49_19990): cell division protein FtsW [K03588; EC 2.4.99.28]
MSC49_19940: penicillin-binding protein [K03587; EC 3.4.16.4]
dac (MSC49_24200): D-alanyl-D-alanine carboxypeptidase [K07258; EC 3.4.16.4]
MSC49_24500: D-alanyl-D-alanine carboxypeptidase [K07258; EC 3.4.16.4]
